EMBL GEMs Rhizobium oryzae B4P: Phosphate and sulfur
Organism: Rhizobium oryzae B4P
7 reactions and 1 gene.
The model file names no subsystems; reactions are grouped by the subsystem or pathway that their identifiers have in BiGG, VMH, KEGG or MetaCyc, so a group may be only a fragment of its pathway.

1. FMN dependent monooxygenase  ethanesulfonate
   O2 + Ethanesulfonate + Flavin mononucleotide reduced => Acetaldehyde + FMN + H+ + H2O + Sulfite  (cytosol)
   Genes: WP_085420998.1

2. FmnRD dependent monooxygenase  methanesulfonate
   Methanesulfonate + O2 + Flavin mononucleotide reduced => Formaldehyde + FMN + H+ + H2O + Sulfite  (cytosol)
   Genes: WP_085420998.1

3. FMN dependent monooxygenase  butanesulfonate
   O2 + Butanesulfonate + Flavin mononucleotide reduced => Butanal + FMN + H+ + H2O + Sulfite  (cytosol)
   Genes: WP_085420998.1

4. FMN dependent monooxygenase  hexanesulfonate
   O2 + Flavin mononucleotide reduced + Hexanesulfonate => FMN + H+ + H2O + Sulfite + Hexanal  (cytosol)
   Genes: WP_085420998.1

5. FMN dependent monooxygenase  taurine
   O2 + Taurine + Flavin mononucleotide reduced => FMN + H+ + H2O + Sulfite + Aminoacetaldehyde  (cytosol)
   Genes: WP_085420998.1

6. FMN dependent monooxygenase  sulfoacetate
   O2 + Flavin mononucleotide reduced + Sulfoacetate => FMN + Glyoxylate + H+ + H2O + Sulfite  (cytosol)
   Genes: WP_085420998.1

7. FMN dependent monooxygenase  isethionate
   O2 + Flavin mononucleotide reduced + Isethionate => FMN + Glycolaldehyde + H+ + H2O + Sulfite  (cytosol)
   Genes: WP_085420998.1